One subsystem of AGORA2 Escherichia coli ERR2221222, a genome-scale metabolic model of Escherichia coli ERR2221222, version 2.01: 11 reactions and 14 genes.

1. galactonate dehydratase, EC 4.2.1.6
   D-Galactonate => 2-Dehydro-3-deoxy-D-galactonate + H2O  (cytosol)
   Genes: ERR2221222.contigs.RAST.CDS.1867

2. 2-dehydro-3-deoxygalactonokinase, EC 2.7.1.58
   2-Dehydro-3-deoxy-D-galactonate + ATP => 2-Dehydro-3-deoxy-D-galactonate 6-phosphate + ADP + H+  (cytosol)
   Genes: ERR2221222.contigs.RAST.CDS.1029 or ERR2221222.contigs.RAST.CDS.1865

3. 2-dehydro-3-deoxy-6-phosphogalactonate aldolase, EC 4.1.2.21
   2-Dehydro-3-deoxy-D-galactonate 6-phosphate <=> Glyceraldehyde 3-phosphate + Pyruvate  (cytosol)
   Genes: ERR2221222.contigs.RAST.CDS.1028 or ERR2221222.contigs.RAST.CDS.1866

4. Tagatose-bisphosphate aldolase, EC 4.1.2.40
   D-Tagatose 1,6-biphosphate <=> Dihydroxyacetone phosphate + Glyceraldehyde 3-phosphate  (cytosol)
   Genes: ERR2221222.contigs.RAST.CDS.564 or ERR2221222.contigs.RAST.CDS.1296

5. Galactitol-1-phosphate dehydrogenase, EC 1.1.1.251
   Galactitol 1-phosphate + NAD+ <=> H+ + NADH + D-Tagatose 6-phosphate  (cytosol)
   Genes: ERR2221222.contigs.RAST.CDS.2919

6. b-galactosidase, EC 3.2.1.23
   H2O + Lactose => D-Galactose + D-glucose  (cytosol)
   Genes: ERR2221222.contigs.RAST.CDS.2579

7. Galactokinase, EC 2.7.1.6
   ATP + D-Galactose => ADP + D-galactopyranose 1-phosphate + H+  (cytosol)
   Genes: ERR2221222.contigs.RAST.CDS.5060

8. Galactose-1-Phosphate Uridylyltransferase, EC 2.7.7.10, 2.7.7.64
   D-galactopyranose 1-phosphate + H+ + UTP <=> Diphosphate + UDP-D-galactose(2-)  (cytosol)
   Genes: ERR2221222.contigs.RAST.CDS.5059

9. UDPglucose 4-Epimerase, EC 5.1.3.2
   UDPglucose <=> UDP-D-galactose(2-)  (cytosol)
   Genes: ERR2221222.contigs.RAST.CDS.5058

10. UDPglucose-Hexose-1-Phosphate Uridylyltransferase, EC 2.7.7.12
   D-galactopyranose 1-phosphate + UDPglucose <=> D-Glucose 1-phosphate + UDP-D-galactose(2-)  (cytosol)

11. UTP-Glucose-1-Phosphate Uridylyltransferase, EC 2.7.7.9
   D-Glucose 1-phosphate + H+ + UTP <=> Diphosphate + UDPglucose  (cytosol)
   Genes: ERR2221222.contigs.RAST.CDS.1121 or ERR2221222.contigs.RAST.CDS.1181

Genes: ERR2221222.contigs.RAST.CDS.1029, ERR2221222.contigs.RAST.CDS.1865, ERR2221222.contigs.RAST.CDS.1028, ERR2221222.contigs.RAST.CDS.1866, ERR2221222.contigs.RAST.CDS.1867, ERR2221222.contigs.RAST.CDS.5060, ERR2221222.contigs.RAST.CDS.5059, ERR2221222.contigs.RAST.CDS.1121, ERR2221222.contigs.RAST.CDS.1181, ERR2221222.contigs.RAST.CDS.2919, ERR2221222.contigs.RAST.CDS.2579, ERR2221222.contigs.RAST.CDS.564, ERR2221222.contigs.RAST.CDS.1296, ERR2221222.contigs.RAST.CDS.5058

Subsystem: Galactose metabolism